Organism: Citrus clementina

Inferred computationally, by protein orthology, from the curated rice pathway; names of forms and residue numbers follow that pathway's proteins.

Steps, following the curated links (steps without a link are placed after those that make their inputs):

(1) Conversion of arginine to ornithine
Inputs: H2O + L-Arg
Outputs: Urea + L-Orn
Location: mitochondrial matrix
Catalysed by: LOC18047222, arginase activity (EC 3.5.3.1)
Where:
  L-Arg = L-argininium(1+)
  L-Orn = L-ornithinium(1+)
Followed by: step 2

(2) Conversion of ornithine to glutamate g-semialdehyde
Inputs: L-Orn + 2OG
Outputs: L-Glu5S + L-Glu
Location: mitochondrial matrix
Catalysed by: LOC18051867, L-ornithine transaminase activity (EC 2.6.1.13)
Where:
  2OG = 2-oxoglutarate(2-)
  L-Glu5S = L-glutamic 5-semialdehyde zwitterion
  L-Glu = L-glutamate(1-)

(3) Conversion of P5C to L-Pro
Inputs: 1PYR-5COOH + NAD(P)H + H+
Outputs: L-Pro + NAD(P)+
Location: cytosol
Catalysed by: LOC18032970, pyrroline-5-carboxylate reductase activity (EC 1.5.1.2)
Where:
  1PYR-5COOH = (S)-1-pyrroline-5-carboxylate
  L-Pro = L-proline zwitterion

(4) Conversion of P5C to glutamate
Inputs: 1PYR-5COOH + NAD+
Outputs: NADH + H+ + L-Glu
Location: mitochondrial matrix
Catalysed by: LOC18045924, L-glutamate gamma-semialdehyde dehydrogenase (NAD+) activity (EC 1.2.1.88)

Genes (4): LOC18032970, LOC18045924, LOC18047222, LOC18051867

Name of the pathway: Arginine degradation
Plant Reactome R-CCL-1119289; GO: obsolete L-arginine catabolic process to proline via ornithine (GO:0010121)

Part of: Amino acid biosynthesis